Organism: Lysinibacillus macroides. Proteins placed by automatic annotation (unreviewed entries).

Other members. Genes: ADM90_19655 (A0A0N0CVE2)

Pathway: acetoin degradation (ketone degradation) in Lysinibacillus macroides.
